Organism: Oryza sativa japonica
Source: OryzaCyc PMN 17 (computationally predicted pathway/genome database)

Reaction steps:
1. spermine + dioxygen + H2O => N-(3-aminopropyl)-4-aminobutanal + propane-1,3-diamine + hydrogen peroxide (EC 1.5.3.14)
   no enzyme is linked to this step in the database
2. N-(3-aminopropyl)-4-aminobutanal => 1-(3-aminopropyl)-pyrrolinium + H2O (spontaneous)
3. 1-(3-aminopropyl)-pyrrolinium => H+ + 1,5-diazabicyclononane (spontaneous)
4. 4-aminobutanal <=> 1-pyrroline + H2O (EC 2.6.1.82; spontaneous)
5. spermidine + dioxygen + H2O => propane-1,3-diamine + 4-aminobutanal + hydrogen peroxide (EC 1.5.3.14)
   enzyme: polyamine oxidase (propane-1,3-diamine-forming), encoded by Os09g0368500

Genes (1): Os09g0368500

Pathway name: spermine and spermidine degradation II

Identifier: PWY-6440
Pathway class: Spermine and Spermidine Degradation
Linked pathways: propane-1,3-diamine -> β-alanine biosynthesis I
